A KEGG organism pathway
Organism: Streptomyces avermitilis (Prokaryotes > Bacteria > Actinomycetota > Streptomyces)
Derived from the reference map by orthology, which does not show that the pathway is active here.

[Reaction sequence 1 (genes listed for only part of it)]
(1) D-Glucose 1-phosphate => dTDP-glucose. dTTP + D-Glucose 1-phosphate <=> Diphosphate + dTDP-glucose (R02328, EC 2.7.7.24). Catalysed by glucose-1-phosphate thymidylyltransferase: aveBIII (SAVERM_947).
(2) dTDP-glucose => dTDP-4-oxo-6-deoxy-D-glucose. dTDP-glucose <=> dTDP-4-oxo-6-deoxy-D-glucose + H2O (R06513, EC 4.2.1.46). Catalysed by dTDP-glucose 4,6-dehydratase: aveBII (SAVERM_946).
(3) dTDP-4-oxo-6-deoxy-D-glucose => dTDP-4-dehydro-beta-L-rhamnose. Reaction R06514. No gene is listed for this step.
(4) dTDP-4-dehydro-beta-L-rhamnose => dTDP-L-rhamnose. Reaction R02777. No gene is listed for this step.

[Further reactions]
- UDP-glucose => UDP-glucuronate. UDP-glucose + H2O + 2 NAD+ <=> UDP-glucuronate + 2 NADH + 2 H+ (R00286, EC 1.1.1.22). Catalysed by UDPglucose 6-dehydrogenase: udgA (SAVERM_5025).
- N-Acetyl-D-mannosamine 6-phosphate <=> N-Acetylneuraminate 9-phosphate. N-Acetylneuraminate 9-phosphate + Orthophosphate <=> N-Acetyl-D-mannosamine 6-phosphate + Phosphoenolpyruvate + H2O (R04435, EC 2.5.1.56). Catalysed by N-acetylneuraminate synthase: neuB (SAVERM_3373).
- UDP-N-acetyl-alpha-D-glucosamine => UDP-N-acetyl-2-amino-2-deoxy-D-glucuronate. UDP-N-acetyl-alpha-D-glucosamine + 2 NAD+ + H2O <=> UDP-N-acetyl-2-amino-2-deoxy-D-glucuronate + 2 NADH + 2 H+ (R00421, EC 1.1.1.136). Catalysed by UDP-N-acetyl-D-glucosamine dehydrogenase: SAVERM_5002, wbpA (SAVERM_4462).
- N-Acetyl-D-mannosamine => N-Acetylneuraminate. N-Acetylneuraminate + Orthophosphate <=> N-Acetyl-D-mannosamine + Phosphoenolpyruvate + H2O (R01804, EC 2.5.1.56). Catalysed by N-acetylneuraminate synthase: neuB.
- D-Glucose 1-phosphate <=> UDP-glucose. UTP + D-Glucose 1-phosphate <=> Diphosphate + UDP-glucose (R00289, EC 2.7.7.9). Catalysed by UTP--glucose-1-phosphate uridylyltransferase: galU (SAVERM_3673).
- N-Acetyl-alpha-D-glucosamine 1-phosphate => UDP-N-acetyl-alpha-D-glucosamine. UTP + N-Acetyl-alpha-D-glucosamine 1-phosphate <=> Diphosphate + UDP-N-acetyl-alpha-D-glucosamine (R00416, EC 2.7.7.23). Catalysed by bifunctional UDP-N-acetylglucosamine pyrophosphorylase / glucosamine-1-phosphate N-acetyltransferase: glmU (SAVERM_3561).

[Other genes on the map]
- galE1 (SAVERM_3575): putative UDP-glucose 4-epimerase [K01784; EC 5.1.3.2]
- galE3 (SAVERM_5086): putative UDP-glucose 4-epimerase [K01784; EC 5.1.3.2]
- galE6 (SAVERM_1662): putative UDP-glucose 4-epimerase [K01784; EC 5.1.3.2]
- galE7 (SAVERM_2239): putative UDP-glucose 4-epimerase [K01784; EC 5.1.3.2]
- SAVERM_4732: putative NAD-dependent epimerase/dehydratase [K01784; EC 5.1.3.2]
- manA (SAVERM_5051): putative mannose-6-phosphate isomerase [K01809; EC 5.3.1.8]
- manB (SAVERM_5048): putative phosphomannomutase [K01840; EC 5.4.2.8]
- pmmB (SAVERM_3343): putative phosphomannomutase [K01840; EC 5.4.2.8]

This pathway is O-Antigen nucleotide sugar biosynthesis - Streptomyces avermitilis.
KEGG pathway sma00541
Class: Metabolism > Glycan biosynthesis and metabolism
